Organism: Vibrio cholerae. Proteins placed by automatic annotation (unreviewed entries).

Sub-pathway: D-glyceraldehyde 3-phosphate and glycerone phosphate from D-glucose
Step 2 of 4: glucose-6-phosphate isomerase (EC 5.3.1.9). Genes: pgi (A0A024B8K0)
  alpha-D-glucose 6-phosphate = beta-D-fructose 6-phosphate [RHEA:11816]

Pathway: glycolysis (carbohydrate degradation) in Vibrio cholerae.
